NME5: predicted functional interactions
Reactome functional interaction network. Organism: Homo sapiens.

NME5 has a predicted functional interaction (classifier score) with NME8 (0.93).